MapMan bin: Protein homeostasis > ubiquitin-proteasome system > ubiquitin-fold protein conjugation > ubiquitin conjugation (ubiquitylation) > ubiquitin-ligase E3 activities > RING-domain E3 ligase activities
Species: Triticum aestivum
Database: MapMan bin assignment (PLAZA 5.0)
Identifier: 19.2.2.1.4.3
Parent bin: Protein homeostasis > ubiquitin-proteasome system > ubiquitin-fold protein conjugation > ubiquitin conjugation (ubiquitylation) > ubiquitin-ligase E3 activities
Child terms with annotated genes: Protein homeostasis > ubiquitin-proteasome system > ubiquitin-fold protein conjugation > ubiquitin conjugation (ubiquitylation) > ubiquitin-ligase E3 activities > RING-domain E3 ligase activities > RING-C2-class E3 ligase (3); Protein homeostasis > ubiquitin-proteasome system > ubiquitin-fold protein conjugation > ubiquitin conjugation (ubiquitylation) > ubiquitin-ligase E3 activities > RING-domain E3 ligase activities > E3 ubiquitin ligase (LOG2/LUL) (7); Protein homeostasis > ubiquitin-proteasome system > ubiquitin-fold protein conjugation > ubiquitin conjugation (ubiquitylation) > ubiquitin-ligase E3 activities > RING-domain E3 ligase activities > E3 ubiquitin ligase (BRG) (7); Protein homeostasis > ubiquitin-proteasome system > ubiquitin-fold protein conjugation > ubiquitin conjugation (ubiquitylation) > ubiquitin-ligase E3 activities > RING-domain E3 ligase activities > RING-HC-class E3 ligase (114); Protein homeostasis > ubiquitin-proteasome system > ubiquitin-fold protein conjugation > ubiquitin conjugation (ubiquitylation) > ubiquitin-ligase E3 activities > RING-domain E3 ligase activities > RING-H2-class ligase activities (412); Protein homeostasis > ubiquitin-proteasome system > ubiquitin-fold protein conjugation > ubiquitin conjugation (ubiquitylation) > ubiquitin-ligase E3 activities > RING-domain E3 ligase activities > RING-v-class E3 ligase (33); Protein homeostasis > ubiquitin-proteasome system > ubiquitin-fold protein conjugation > ubiquitin conjugation (ubiquitylation) > ubiquitin-ligase E3 activities > RING-domain E3 ligase activities > E3 ubiquitin ligase (SINA) (44); Protein homeostasis > ubiquitin-proteasome system > ubiquitin-fold protein conjugation > ubiquitin conjugation (ubiquitylation) > ubiquitin-ligase E3 activities > RING-domain E3 ligase activities > E3 ubiquitin ligase (DA2) (7); Protein homeostasis > ubiquitin-proteasome system > ubiquitin-fold protein conjugation > ubiquitin conjugation (ubiquitylation) > ubiquitin-ligase E3 activities > RING-domain E3 ligase activities > E3 ubiquitin ligase (PIR) (6); Protein homeostasis > ubiquitin-proteasome system > ubiquitin-fold protein conjugation > ubiquitin conjugation (ubiquitylation) > ubiquitin-ligase E3 activities > RING-domain E3 ligase activities > E3 ubiquitin ligase (FLY) (3)

Protein homeostasis > ubiquitin-proteasome system > ubiquitin-fold protein conjugation > ubiquitin conjugation (ubiquitylation) > ubiquitin-ligase E3 activities > RING-domain E3 ligase activities > RING-C2-class E3 ligase (3):
- LOC123045689 (uncharacterized LOC123045689)
- LOC123189457 (uncharacterized LOC123189457)
- LOC123053563 (uncharacterized LOC123053563)

Protein homeostasis > ubiquitin-proteasome system > ubiquitin-fold protein conjugation > ubiquitin conjugation (ubiquitylation) > ubiquitin-ligase E3 activities > RING-domain E3 ligase activities > E3 ubiquitin ligase (LOG2/LUL) (7):
LOC123085317 LOC123092726 LOC123098021 LOC123131839 LOC123149280 LOC123161381 LOC123165236

Protein homeostasis > ubiquitin-proteasome system > ubiquitin-fold protein conjugation > ubiquitin conjugation (ubiquitylation) > ubiquitin-ligase E3 activities > RING-domain E3 ligase activities > E3 ubiquitin ligase (BRG) (7):
LOC123087316, LOC123090620, LOC123075352, LOC123148875, LOC123154111, LOC123095655, LOC123166721

Protein homeostasis > ubiquitin-proteasome system > ubiquitin-fold protein conjugation > ubiquitin conjugation (ubiquitylation) > ubiquitin-ligase E3 activities > RING-domain E3 ligase activities > RING-HC-class E3 ligase (114):
- LOC101290657 (E3 ubiquitin-protein ligase AIRP2)
- LOC123043842 (E3 ubiquitin-protein ligase AIRP2)
- LOC123043942 (E3 ubiquitin-protein ligase SP1)
- LOC123044305 (E3 ubiquitin-protein ligase AIRP2)
- LOC123046041 (E3 ubiquitin-protein ligase RMA1H1)
- LOC123047232 (E3 ubiquitin-protein ligase AIRP2)
- LOC123047442 (E3 ubiquitin-protein ligase AIRP2)
- LOC123049675 (probable E3 ubiquitin-protein ligase XBOS33)
- LOC123051712 (E3 ubiquitin-protein ligase AIRP2)
- LOC123051813 (E3 ubiquitin-protein ligase SP1)
- LOC123053920 (E3 ubiquitin-protein ligase RMA1H1)
- LOC123055241 (E3 ubiquitin-protein ligase AIRP2)
- LOC123059812 (uncharacterized LOC123059812)
- LOC123062483 (uncharacterized LOC123062483)
- LOC123062643 (E3 ubiquitin-protein ligase BRE1-like 1)
- LOC123062807 (E3 ubiquitin-protein ligase AIRP2)
- LOC123062990 (E3 ubiquitin-protein ligase RGLG2)
- LOC123063337 (E3 ubiquitin-protein ligase BRE1-like 2)
- LOC123063525 (E3 ubiquitin-protein ligase RGLG3)
- LOC123063526 (E3 ubiquitin-protein ligase RGLG3)
- LOC123063717 (E3 ubiquitin-protein ligase XB3)
- LOC123065712 (E3 ubiquitin-protein ligase RNF185)
- LOC123071287 (uncharacterized LOC123071287)
- LOC123071466 (E3 ubiquitin-protein ligase BRE1-like 1)
- LOC123071878 (E3 ubiquitin-protein ligase RGLG2)
- LOC123072319 (E3 ubiquitin-protein ligase BRE1-like 2)
- LOC123072627 (E3 ubiquitin-protein ligase RGLG3)
- LOC123072628 (E3 ubiquitin-protein ligase RGLG3)
- LOC123072865 (E3 ubiquitin-protein ligase XB3)
- LOC123074790 (E3 ubiquitin-protein ligase RNF185-like)
- LOC123079631 (uncharacterized LOC123079631)
- LOC123079802 (E3 ubiquitin-protein ligase BRE1-like 1)
- LOC123079992 (E3 ubiquitin-protein ligase AIRP2)
- LOC123080185 (E3 ubiquitin-protein ligase RGLG2)
- LOC123080550 (E3 ubiquitin-protein ligase BRE1-like 2)
- LOC123080578 (E3 ubiquitin-protein ligase BRE1-like 2)
- LOC123080812 (E3 ubiquitin-protein ligase RGLG3)
- LOC123080813 (E3 ubiquitin-protein ligase RGLG3)
- LOC123081028 (E3 ubiquitin-protein ligase XB3)
- LOC123084729 (E3 ubiquitin-protein ligase SPL2)
- LOC123085038 (uncharacterized LOC123085038)
- LOC123085446 (E3 ubiquitin-protein ligase XB3)
- LOC123087300 (E3 ubiquitin-protein ligase RNF5)
- LOC123088244 (probable E3 ubiquitin-protein ligase XBOS36)
- LOC123090649 (E3 ubiquitin-protein ligase RNF185)
- LOC123092600 (E3 ubiquitin-protein ligase XB3)
- LOC123093014 (uncharacterized LOC123093014)
- LOC123093365 (E3 ubiquitin-protein ligase SPL2)
- LOC123095670 (E3 ubiquitin-protein ligase RNF5)
- LOC123097906 (E3 ubiquitin-protein ligase XB3)
- LOC123098293 (uncharacterized LOC123098293)
- LOC123098638 (E3 ubiquitin-protein ligase SPL2)
- LOC123101976 (E3 ubiquitin-protein ligase RNF5-like)
- LOC123102722 (E3 ubiquitin-protein ligase RGLG5)
- LOC123104853 (E3 ubiquitin-protein ligase XB3)
- LOC123104869 (E3 ubiquitin-protein ligase RGLG5)
- LOC123106536 (E3 ubiquitin-protein ligase RMA2)
- LOC123110090 (E3 ubiquitin-protein ligase RNF5)
- LOC123111441 (probable E3 ubiquitin-protein ligase XBOS34)
- LOC123113154 (E3 ubiquitin-protein ligase RGLG1)
- LOC123115673 (E3 ubiquitin-protein ligase RMA2)
- LOC123119092 (E3 ubiquitin-protein ligase RNF5)
- LOC123119521 (E3 ubiquitin-protein ligase AIRP2-like)
- LOC123119993 (E3 ubiquitin-protein ligase RGLG5)
- LOC123122673 (E3 ubiquitin-protein ligase RGLG2)
- LOC123122972 (E3 ubiquitin-protein ligase AIRP2)
- LOC123124017 (probable E3 ubiquitin-protein ligase XBOS33)
- LOC123124325 (E3 ubiquitin-protein ligase RMA2)
- LOC123126700 (uncharacterized LOC123126700)
- LOC123127837 (E3 ubiquitin-protein ligase RMA1H1)
- LOC123127950 (E3 ubiquitin-protein ligase BRE1-like 1)
- LOC123128728 (probable E3 ubiquitin-protein ligase XBOS32)
- LOC123134274 (E3 ubiquitin-protein ligase RMA1H1)
- LOC123137680 (E3 ubiquitin-protein ligase BRE1-like 1)
- LOC123138991 (probable E3 ubiquitin-protein ligase XBOS32)
- LOC123144931 (E3 ubiquitin-protein ligase RMA1H1)
- LOC123145047 (E3 ubiquitin-protein ligase BRE1-like 1)
- LOC123145859 (probable E3 ubiquitin-protein ligase XBOS32)
- LOC123147114 (uncharacterized LOC123147114)
- LOC123148236 (E3 ubiquitin-protein ligase RGLG2)
- LOC123148237 (E3 ubiquitin-protein ligase RGLG5)
- LOC123150935 (E3 ubiquitin-protein ligase RGLG4)
- LOC123150961 (probable E3 ubiquitin-protein ligase XBOS35)
- LOC123151313 (probable E3 ubiquitin-protein ligase XBOS36)
- LOC123157037 (E3 ubiquitin-protein ligase RGLG3-like)
- LOC123157038 (E3 ubiquitin-protein ligase RGLG5)
- LOC123157366 (E3 ubiquitin-protein ligase RGLG4)
- LOC123159034 (probable E3 ubiquitin-protein ligase XBOS35)
- LOC123165462 (E3 ubiquitin-protein ligase RGLG4)
- LOC123165512 (E3 ubiquitin-protein ligase RGLG3)
- LOC123165513 (E3 ubiquitin-protein ligase RGLG5)
- LOC123165676 (uncharacterized LOC123165676)
- LOC123166316 (probable E3 ubiquitin-protein ligase XBOS35)
- LOC123167998 (probable E3 ubiquitin-protein ligase XBOS36)
- LOC123179987 (E3 ubiquitin-protein ligase XB3)
- LOC123180415 (probable E3 ubiquitin-protein ligase XBOS34)
- LOC123180943 (E3 ubiquitin-protein ligase AIRP2)
- LOC123181223 (E3 ubiquitin-protein ligase AIRP2)
- LOC123181370 (probable E3 ubiquitin-protein ligase XBOS33)
- LOC123181511 (uncharacterized LOC123181511)
- LOC123186609 (E3 ubiquitin-protein ligase AIRP2)
- LOC123187090 (E3 ubiquitin-protein ligase XB3)
- LOC123187627 (E3 ubiquitin-protein ligase AIRP2)
- LOC123187712 (E3 ubiquitin-protein ligase SP1)
- LOC123189813 (E3 ubiquitin-protein ligase RMA1H1)
- LOC123191070 (probable E3 ubiquitin-protein ligase XBOS34)
- LOC543024 (E3 ubiquitin-protein ligase RGLG2)
- TraesCS1A03G0530000
- TraesCS1B03G0842400
- TraesCS1D03G0704800
- TraesCS3D03G1024500
- TraesCS3D03G1024600
- TraesCS5B03G0295300
- TraesCS7B03G0540900

Protein homeostasis > ubiquitin-proteasome system > ubiquitin-fold protein conjugation > ubiquitin conjugation (ubiquitylation) > ubiquitin-ligase E3 activities > RING-domain E3 ligase activities > RING-H2-class ligase activities (412):
LOC123066386 LOC123111345 LOC123146212 LOC123128387 LOC123046568 LOC123117122 LOC123183110 LOC123042201 LOC123147757 LOC123120381 LOC123137832 LOC123071842 LOC123162148 LOC123043136 LOC123131001 LOC123182924 LOC123049380 LOC123104476 LOC123165371 LOC123161303 LOC123161523 LOC123094931 LOC123047128 LOC123128727 LOC123121413
LOC123122350 LOC123166257 LOC123125218 LOC123077746 LOC123185229 TraesCS6A03G0219500 LOC123091758 LOC123040663 LOC123111186 LOC123130905 LOC123168519 LOC123125948 LOC123164516 LOC123166889 LOC123169487 LOC123130802 LOC123149980 LOC123169302 LOC123052629 TraesCS7D03G0788700 LOC123165797 LOC123190024 LOC123099650 LOC123190785 TraesCS7B03G0658400
LOC123185533 LOC123067248 LOC123046231 LOC123129040 LOC123190791 LOC123054547 LOC123103152 LOC123154603 LOC123074295 LOC123117198 LOC123119531 LOC123166622 LOC123137165 LOC123121274 LOC123092428 LOC123144032 LOC123122080 LOC123191574 LOC123169642 LOC123100423 LOC123141220 LOC123134561 LOC123170294 LOC123145949 LOC123054941
LOC123190283 LOC123096638 LOC123162771 LOC123078922 LOC123137404 LOC123050287 LOC123185532 LOC123154610 LOC123092430 LOC123145427 LOC123130121 LOC123162379 LOC123042344 LOC123124941 TraesCS5A03G0669500 LOC123074759 TraesCS3B03G1368000 LOC123042069 LOC123145077 LOC123073685 LOC123151613 LOC123138247 LOC123170913 LOC123046269 LOC123054393
LOC123113786 LOC123159024 LOC123181570 TraesCS5B03G1307900 TraesCS3D03G0757100 LOC123163694 LOC123156756 LOC123080373 TraesCS7A03G0848900 LOC123136528 LOC123169312 TraesCS7B03G1276100 TraesCS1A03G0516000 LOC123153440 LOC123082204 LOC123072826 LOC123148413 LOC123161233 LOC123139907 LOC123170288 LOC123096491 LOC123064739 LOC123065679 LOC123113135 LOC123089514
LOC123069225 LOC123129563 LOC123162472 LOC123164419 LOC123186297 TraesCS5A03G0070400 LOC123124194 LOC123138978 LOC123085600 LOC123147193 LOC123109400 LOC123066362 LOC123046262 LOC123190526 LOC123089310 LOC123070311 LOC123133834 LOC123149967 LOC123145084 LOC123164211 LOC123135689 LOC123137647 LOC123044811 LOC123149662 LOC123160856
LOC123092289 LOC123181542 LOC123156296 LOC123160437 LOC123139405 LOC123077539 LOC123070510 LOC123148432 LOC123083150 LOC123057707 LOC123145571 LOC123149460 LOC123062326 TraesCS3B03G0395300 LOC123074297 TraesCS6D03G0178900 TraesCS4B03G0315200 LOC123054102 LOC123061817 LOC123162980 LOC123147241 LOC123167204 LOC123141655 TraesCS3D03G0314000 LOC123110519
LOC123097753 LOC123058578 LOC123114873 LOC123121789 LOC123164748 LOC123145104 LOC123045615 TraesCS3D03G0732400 LOC123089369 LOC123167387 LOC123162653 LOC123105603 LOC123180624 LOC123072085 LOC123143824 LOC123147230 LOC123161525 TraesCS3A03G1067500 LOC123159374 LOC123103013 LOC123168916 LOC123107184 LOC123083149 LOC123155900 TraesCS7B03G0660400
TraesCS5D03G0638900 LOC123179736 LOC123154912 LOC123054505 LOC123074945 LOC123058125 LOC123107679 LOC123100373 LOC123166096 LOC123104039 LOC123077394 LOC123134359 TraesCS7D03G0788000 LOC123166686 LOC123041436 LOC123150575 LOC123128322 LOC123058746 LOC123069695 TraesCS4D03G0491900 LOC123138796 LOC123122552 LOC123160013 LOC123147239 LOC123113872
LOC123125688 LOC123131482 LOC123107953 LOC123164411 LOC123127980 LOC123186977 LOC123112852 LOC123071166 LOC123103502 LOC123068871 LOC123127201 LOC123152480 LOC123097918 LOC123147186 TraesCS3B03G0914300 LOC123052689 TraesCS4A03G0519700 LOC123100424 LOC123079208 LOC123051214 LOC123145143 LOC123161524 TraesCS4A03G0215300 LOC123050143 LOC123180549
LOC123120192 TraesCS2D03G1154000 TraesCS7A03G0851200 LOC123116433 TraesCS6B03G0307600 LOC123112268 LOC123179939 LOC123144630 LOC123054931 LOC123067428 LOC123143827 LOC123167765 LOC123131169 LOC123136313 LOC123167468 LOC123147235 LOC123086356 LOC123147690 LOC123160576 LOC123148355 TraesCS7A03G0849700 LOC123091312 LOC123111846 LOC123160721 TraesCS7D03G1267400
TraesCS7B03G0660600 LOC123165832 LOC123122895 TraesCS3D03G0313900 LOC123168035 LOC123181135 LOC123159673 LOC123063184 LOC123161526 LOC123088667 LOC123137640 LOC123190037 LOC123185515 LOC123128048 LOC123149852 LOC123054131 LOC123182406 LOC123171015 LOC123167853 LOC123190401 LOC123172202 LOC123064352 LOC123188480 TraesCS7A03G1374200 LOC123171142
LOC123078764 LOC123158183 LOC123157468 TraesCS2A03G0745100 LOC123145815 LOC123128685 TraesCS7A03G0851800 LOC123108180 LOC123126172 TraesCS3D03G1094400 LOC123046632 LOC123169830 LOC123074294 LOC123092301 LOC123116314 LOC123138169 LOC123053457 LOC123069226 LOC123073848 LOC123164519 LOC123060466 LOC123083087 LOC123102346 LOC123165859 TraesCS5A03G0944800
LOC123085431 LOC123164823 LOC123169917 TraesCS5D03G0091200 LOC123113378 LOC123046280 LOC123123426 LOC123134278 LOC123058124 LOC123107009 TraesCS5A03G0071900 LOC123158397 LOC123046535 TraesCS7A03G0849300 LOC123053456 LOC123049421 LOC123058123 LOC123107584 LOC123164977 LOC123132266 LOC123075443 LOC123117439 LOC123085602 TraesCS7A03G0849500 LOC123054144
LOC123132454 LOC123150730 LOC123145858 LOC123116718 LOC123186642 LOC123157042 LOC123120229 LOC123190028 LOC123039105 TraesCS7A03G0849900 LOC123168228 LOC123145502 LOC123111720 LOC123148756 LOC123116617 LOC123138823 LOC123130797 LOC123132279 LOC123074296 LOC123134759 LOC123113919 LOC123150754 LOC123058121 LOC123054136 LOC123047118
LOC123166865 TraesCS3B03G0394900 LOC123082654 LOC123045614 LOC123061715 LOC123104185 LOC123088302 LOC123065154 LOC123141746 LOC123039830 TraesCS3A03G0225600 LOC123104578 LOC123057550 LOC123080990 LOC123080165 TraesCS3A03G0322000 LOC123091532 LOC123150121 LOC123147169 LOC123152257 LOC123097752 LOC123069017 LOC123125302 TraesCS6A03G0218800 LOC123190361
LOC123166685 LOC123158929 LOC123068278 TraesCS6D03G0880600 LOC123062967 LOC123068302 LOC123058579 LOC123127987 LOC123123200 LOC123092613 LOC123180696 LOC123089370

Protein homeostasis > ubiquitin-proteasome system > ubiquitin-fold protein conjugation > ubiquitin conjugation (ubiquitylation) > ubiquitin-ligase E3 activities > RING-domain E3 ligase activities > RING-v-class E3 ligase (33):
- LOC123043255 (uncharacterized LOC123043255)
- LOC123051121 (uncharacterized LOC123051121)
- LOC123052822 (uncharacterized LOC123052822)
- LOC123058910 (uncharacterized LOC123058910)
- LOC123059859 (uncharacterized LOC123059859)
- LOC123061847 (uncharacterized LOC123061847)
- LOC123066804 (E3 ubiquitin-protein ligase MARCHF2)
- LOC123068248 (uncharacterized LOC123068248)
- LOC123070539 (uncharacterized LOC123070539)
- LOC123071741 (uncharacterized LOC123071741)
- LOC123076808 (uncharacterized LOC123076808)
- LOC123078949 (uncharacterized LOC123078949)
- LOC123080071 (uncharacterized LOC123080071)
- LOC123086136 (uncharacterized LOC123086136)
- LOC123091788 (uncharacterized LOC123091788)
- LOC123091853 (uncharacterized LOC123091853)
- LOC123096906 (uncharacterized LOC123096906)
- LOC123103901 (uncharacterized LOC123103901)
- LOC123112131 (uncharacterized LOC123112131)
- LOC123121689 (uncharacterized LOC123121689)
- LOC123129190 (uncharacterized LOC123129190)
- LOC123131535 (uncharacterized LOC123131535)
- LOC123131555 (uncharacterized LOC123131555)
- LOC123135359 (uncharacterized LOC123135359)
- LOC123142905 (uncharacterized LOC123142905)
- LOC123144277 (E3 ubiquitin-protein ligase MARCHF2)
- LOC123149080 (uncharacterized LOC123149080)
- LOC123159772 (uncharacterized LOC123159772)
- LOC123167295 (uncharacterized LOC123167295)
- LOC123168685 (uncharacterized LOC123168685)
- LOC123169169 (uncharacterized LOC123169169)
- LOC123182952 (E3 ubiquitin-protein ligase MARCHF2-like)
- LOC123187074 (uncharacterized LOC123187074)

Protein homeostasis > ubiquitin-proteasome system > ubiquitin-fold protein conjugation > ubiquitin conjugation (ubiquitylation) > ubiquitin-ligase E3 activities > RING-domain E3 ligase activities > E3 ubiquitin ligase (SINA) (44):
- LOC123043499 (E3 ubiquitin-protein ligase SINAT5)
- LOC123043860 (E3 ubiquitin-protein ligase DIS1)
- LOC123051734 (E3 ubiquitin-protein ligase DIS1)
- LOC123057602 (putative E3 ubiquitin-protein ligase SINA-like 6)
- LOC123057689 (putative E3 ubiquitin-protein ligase SINA-like 6)
- LOC123059891 (E3 ubiquitin-protein ligase SINA-like 3)
- LOC123059896 (E3 ubiquitin-protein ligase SINA-like 2)
- LOC123060825 (E3 ubiquitin-protein ligase SINAT5)
- LOC123064410 (putative E3 ubiquitin-protein ligase SINA-like 6)
- LOC123064536 (putative E3 ubiquitin-protein ligase SINA-like 6)
- LOC123064565 (E3 ubiquitin-protein ligase SINA-like 7)
- LOC123064567 (E3 ubiquitin-protein ligase SINA-like 3)
- LOC123064568 (putative E3 ubiquitin-protein ligase SINA-like 6)
- LOC123064573 (putative E3 ubiquitin-protein ligase SINA-like 6)
- LOC123064574 (putative E3 ubiquitin-protein ligase SINA-like 9)
- LOC123066054 (E3 ubiquitin-protein ligase DIS1-like)
- LOC123068397 (E3 ubiquitin-protein ligase SINA-like 2)
- LOC123069400 (E3 ubiquitin-protein ligase SINAT5)
- LOC123073727 (putative E3 ubiquitin-protein ligase SINA-like 6)
- LOC123073734 (putative E3 ubiquitin-protein ligase SINA-like 6)
- LOC123073737 (putative E3 ubiquitin-protein ligase SINA-like 6)
- LOC123076854 (putative E3 ubiquitin-protein ligase SINA-like 6)
- LOC123077898 (E3 ubiquitin-protein ligase SINAT5)
- LOC123085931 (E3 ubiquitin-protein ligase DIS1)
- LOC123093866 (E3 ubiquitin-protein ligase SINA-like 10)
- LOC123097436 (E3 ubiquitin-protein ligase DIS1)
- LOC123099091 (E3 ubiquitin-protein ligase SINA-like 10)
- LOC123106050 (putative E3 ubiquitin-protein ligase SINA-like 9)
- LOC123107107 (E3 ubiquitin-protein ligase SINA-like 2)
- LOC123118179 (E3 ubiquitin-protein ligase SINAT5)
- LOC123132001 (E3 ubiquitin-protein ligase SINAT2)
- LOC123136032 (E3 ubiquitin-protein ligase SINAT2)
- LOC123147734 (E3 ubiquitin-protein ligase SINAT5)
- LOC123157150 (E3 ubiquitin-protein ligase SINAT5)
- LOC123164648 (E3 ubiquitin-protein ligase SINA-like 2)
- LOC123165457 (E3 ubiquitin-protein ligase SINAT5)
- LOC123187641 (E3 ubiquitin-protein ligase DIS1)
- TraesCS1A03G0147200
- TraesCS1D03G0330200
- TraesCS3B03G0074100
- TraesCS3B03G0077900
- TraesCS3B03G0110200
- TraesCS3B03G1399900
- TraesCS3D03G1114900

Protein homeostasis > ubiquitin-proteasome system > ubiquitin-fold protein conjugation > ubiquitin conjugation (ubiquitylation) > ubiquitin-ligase E3 activities > RING-domain E3 ligase activities > E3 ubiquitin ligase (DA2) (7):
- LOC100682452 (E3 ubiquitin-protein ligase GW2)
- LOC123144446 (E3 ubiquitin-protein ligase GW2)
- LOC123154892 (E3 ubiquitin-protein ligase GW2-like)
- LOC123160295 (E3 ubiquitin-protein ligase GW2)
- LOC123161790 (E3 ubiquitin-protein ligase GW2)
- LOC123165337 (E3 ubiquitin-protein ligase GW2)
- LOC123167561 (E3 ubiquitin-protein ligase GW2)

Protein homeostasis > ubiquitin-proteasome system > ubiquitin-fold protein conjugation > ubiquitin conjugation (ubiquitylation) > ubiquitin-ligase E3 activities > RING-domain E3 ligase activities > E3 ubiquitin ligase (PIR) (6):
LOC123111829, LOC123180377, LOC123111053, LOC123121389, LOC123103615, LOC123190749

Protein homeostasis > ubiquitin-proteasome system > ubiquitin-fold protein conjugation > ubiquitin conjugation (ubiquitylation) > ubiquitin-ligase E3 activities > RING-domain E3 ligase activities > E3 ubiquitin ligase (FLY) (3):
LOC123044732, LOC123052591, LOC123188526
